A KEGG organism pathway
Organism: Nitrosopumilus ureiphilus (Prokaryotes > Archaea > Nitrososphaerota > Nitrosopumilus)
Projected from a reference pathway through KEGG orthologs, so not all of it need apply to this organism.

[Genes]
- C5F50_08770: 5-formyltetrahydrofolate cyclo-ligase [K01934; EC 6.3.3.2]
- C5F50_12605: serine hydroxymethyltransferase [K00600; EC 2.1.2.1]
- C5F50_09665: methionine synthase [K00548; EC 2.1.1.13]
- C5F50_09670: methionine synthase [K00548; EC 2.1.1.13]

This pathway is Folate transport and metabolism - Nitrosopumilus ureiphilus.
KEGG pathway nue04981
Class: Organismal Systems > Digestive system
